Phosphatidylethanolamine biosynthesis in Eikenella corrodens CC92I

Class: Phospholipid metabolism. Proteins placed by automatic annotation (unreviewed entries).

Sub-pathway: phosphatidylethanolamine from CDP-diacylglycerol
Step 2 of 2: phosphatidylserine decarboxylase (EC 4.1.1.65). Genes: psd (HMPREF1177_00910, V7IEF6)
  a 1,2-diacyl-sn-glycero-3-phospho-L-serine + H(+) = a 1,2-diacyl-sn-glycero-3-phosphoethanolamine + CO2 [RHEA:20828]
